# Protein homeostasis > ubiquitin-proteasome system > 26S proteasome > 19S regulatory particle > non-ATPase components

Organism: Acer truncatum
Source: MapMan bin assignment (PLAZA 5.0)

Protein homeostasis > ubiquitin-proteasome system > 26S proteasome > 19S regulatory particle > non-ATPase components > regulatory component RPN1 (1):
Atru.chr6.2873

Protein homeostasis > ubiquitin-proteasome system > 26S proteasome > 19S regulatory particle > non-ATPase components > regulatory component RPN11 (1):
Atru.chr13.643

Protein homeostasis > ubiquitin-proteasome system > 26S proteasome > 19S regulatory particle > non-ATPase components > regulatory component RPN12 (1):
Atru.chr9.1940

Protein homeostasis > ubiquitin-proteasome system > 26S proteasome > 19S regulatory particle > non-ATPase components > regulatory component RPN13 (1):
Atru.chr7.1013

Protein homeostasis > ubiquitin-proteasome system > 26S proteasome > 19S regulatory particle > non-ATPase components > regulatory component RPN2 (1):
Atru.chr4.1717

Protein homeostasis > ubiquitin-proteasome system > 26S proteasome > 19S regulatory particle > non-ATPase components > regulatory component RPN3 (2):
Atru.chr13.234, Atru.chr5.3381

Protein homeostasis > ubiquitin-proteasome system > 26S proteasome > 19S regulatory particle > non-ATPase components > regulatory component RPN5 (1):
Atru.chr4.692

Protein homeostasis > ubiquitin-proteasome system > 26S proteasome > 19S regulatory particle > non-ATPase components > regulatory component RPN6 (2):
- Atru.chr6.951
- Atru.chr6.239

Protein homeostasis > ubiquitin-proteasome system > 26S proteasome > 19S regulatory particle > non-ATPase components > regulatory component RPN7 (1):
Atru.chr9.1015

Protein homeostasis > ubiquitin-proteasome system > 26S proteasome > 19S regulatory particle > non-ATPase components > regulatory component RPN8 (3):
- Atru.chr12.234
- Atru.chr8.2210
- Atru.chr8.2212

Protein homeostasis > ubiquitin-proteasome system > 26S proteasome > 19S regulatory particle > non-ATPase components > regulatory component RPN9 (1):
Atru.chr6.1549

Protein homeostasis > ubiquitin-proteasome system > 26S proteasome > 19S regulatory particle > non-ATPase components > regulatory component RPN10 (3):
Atru.chr3.826 Atru.chr3.836 Atru.chr5.3294

Identifier: 19.2.5.2.2
Parent bin: Protein homeostasis > ubiquitin-proteasome system > 26S proteasome > 19S regulatory particle
Child terms with annotated genes: Protein homeostasis > ubiquitin-proteasome system > 26S proteasome > 19S regulatory particle > non-ATPase components > regulatory component RPN1 (1); Protein homeostasis > ubiquitin-proteasome system > 26S proteasome > 19S regulatory particle > non-ATPase components > regulatory component RPN11 (1); Protein homeostasis > ubiquitin-proteasome system > 26S proteasome > 19S regulatory particle > non-ATPase components > regulatory component RPN12 (1); Protein homeostasis > ubiquitin-proteasome system > 26S proteasome > 19S regulatory particle > non-ATPase components > regulatory component RPN13 (1); Protein homeostasis > ubiquitin-proteasome system > 26S proteasome > 19S regulatory particle > non-ATPase components > regulatory component RPN2 (1); Protein homeostasis > ubiquitin-proteasome system > 26S proteasome > 19S regulatory particle > non-ATPase components > regulatory component RPN3 (2); Protein homeostasis > ubiquitin-proteasome system > 26S proteasome > 19S regulatory particle > non-ATPase components > regulatory component RPN5 (1); Protein homeostasis > ubiquitin-proteasome system > 26S proteasome > 19S regulatory particle > non-ATPase components > regulatory component RPN6 (2); Protein homeostasis > ubiquitin-proteasome system > 26S proteasome > 19S regulatory particle > non-ATPase components > regulatory component RPN7 (1); Protein homeostasis > ubiquitin-proteasome system > 26S proteasome > 19S regulatory particle > non-ATPase components > regulatory component RPN8 (3); Protein homeostasis > ubiquitin-proteasome system > 26S proteasome > 19S regulatory particle > non-ATPase components > regulatory component RPN9 (1); Protein homeostasis > ubiquitin-proteasome system > 26S proteasome > 19S regulatory particle > non-ATPase components > regulatory component RPN10 (3)
